A KEGG organism pathway
Organism: Shewanella avicenniae (Prokaryotes > Bacteria > other Gammaproteobacteria > Shewanella)
Derived from the reference map by orthology, which does not show that the pathway is active here.

[Reaction sequence 1]
(1) Acetyl-CoA + Oxaloacetate <=> Citrate. Citrate + CoA <=> Acetyl-CoA + H2O + Oxaloacetate (R00351, EC 2.3.3.1). Catalysed by citrate synthase: JYB87_11490.
(2) Citrate <=> Isocitrate. Citrate <=> cis-Aconitate + H2O (R01325, EC 4.2.1.3). Catalysed by aconitate hydratase 2 / 2-methylisocitrate dehydratase: acnB (JYB87_01860). Then: Isocitrate <=> cis-Aconitate + H2O (R01900, EC 4.2.1.3). Catalysed by aconitate hydratase 2 / 2-methylisocitrate dehydratase: acnB. Alternatively: Citrate <=> Isocitrate (R01324, EC 4.2.1.3). Catalysed by aconitate hydratase 2 / 2-methylisocitrate dehydratase: acnB.
(3) Isocitrate => 2-Oxoglutarate. Isocitrate + NADP+ <=> Oxalosuccinate + NADPH + H+ (R01899, EC 1.1.1.42). Catalysed by isocitrate dehydrogenase: JYB87_10415. Then: Oxalosuccinate <=> 2-Oxoglutarate + CO2 (R00268, EC 1.1.1.42). Catalysed by isocitrate dehydrogenase: JYB87_10415. Alternatively: Isocitrate + NADP+ <=> 2-Oxoglutarate + CO2 + NADPH + H+ (R00267, EC 1.1.1.42). Catalysed by isocitrate dehydrogenase: JYB87_10415. Alternatively: Isocitrate + NAD+ <=> 2-Oxoglutarate + CO2 + NADH + H+ (R00709, EC 1.1.1.41). Catalysed by isocitrate dehydrogenase (NAD+): JYB87_05855.
(4) 2-Oxoglutarate + Enzyme N6-(lipoyl)lysine => [Dihydrolipoyllysine-residue succinyltransferase] S-succinyldihydrolipoyllysine. 2-Oxoglutarate + Thiamin diphosphate <=> 3-Carboxy-1-hydroxypropyl-ThPP + CO2 (R00621, EC 1.2.4.2). Catalysed by 2-oxoglutarate dehydrogenase E1 component: sucA (JYB87_11465). Then: 3-Carboxy-1-hydroxypropyl-ThPP + Enzyme N6-(lipoyl)lysine <=> [Dihydrolipoyllysine-residue succinyltransferase] S-succinyldihydrolipoyllysine + Thiamin diphosphate (R03316, EC 1.2.4.2). Catalysed by 2-oxoglutarate dehydrogenase E1 component: sucA. Alternatively: 2-Oxoglutarate + Enzyme N6-(lipoyl)lysine <=> [Dihydrolipoyllysine-residue succinyltransferase] S-succinyldihydrolipoyllysine + CO2 (R01700, EC 1.2.4.2). Catalysed by 2-oxoglutarate dehydrogenase E1 component: sucA.
(5) [Dihydrolipoyllysine-residue succinyltransferase] S-succinyldihydrolipoyllysine <=> Succinyl-CoA + Enzyme N6-(dihydrolipoyl)lysine. Succinyl-CoA + Enzyme N6-(dihydrolipoyl)lysine <=> CoA + [Dihydrolipoyllysine-residue succinyltransferase] S-succinyldihydrolipoyllysine (R02570, EC 2.3.1.61). Catalysed by 2-oxoglutarate dehydrogenase E2 component (dihydrolipoamide succinyltransferase): odhB (JYB87_11460).
(6) Enzyme N6-(dihydrolipoyl)lysine <=> Enzyme N6-(lipoyl)lysine. Enzyme N6-(dihydrolipoyl)lysine + NAD+ <=> Enzyme N6-(lipoyl)lysine + NADH + H+ (R07618, EC 1.8.1.4). Catalysed by dihydrolipoyl dehydrogenase: lpdA (JYB87_01835).
(7) Succinyl-CoA <=> Succinate. ATP + Succinate + CoA <=> ADP + Orthophosphate + Succinyl-CoA (R00405, EC 6.2.1.5). Catalysed by succinyl-CoA synthetase alpha subunit: sucD (JYB87_11450); succinyl-CoA synthetase beta subunit: sucC (JYB87_11455).
(8) Succinate <=> Fumarate. Quinone + Succinate <=> Hydroquinone + Fumarate (R02164, EC 1.3.5.1). Catalysed by succinate dehydrogenase flavoprotein subunit: JYB87_16390; succinate dehydrogenase flavoprotein subunit: sdhA (JYB87_11475); succinate dehydrogenase iron-sulfur subunit: JYB87_11470; succinate dehydrogenase cytochrome b subunit: sdhC (JYB87_11485); succinate dehydrogenase membrane anchor subunit: sdhD (JYB87_11480); succinate dehydrogenase flavoprotein subunit: frdA (JYB87_14765); succinate dehydrogenase iron-sulfur subunit: JYB87_14760; succinate dehydrogenase subunit C: frdC (JYB87_14755); succinate dehydrogenase subunit D: frdD (JYB87_14750); succinate dehydrogenase iron-sulfur subunit: JYB87_16385; succinate dehydrogenase subunit C: JYB87_16400, JYB87_16395.
(9) Fumarate <=> (S)-Malate. (S)-Malate <=> Fumarate + H2O (R01082, EC 4.2.1.2). Catalysed by fumarate hydratase, class I: JYB87_02935, JYB87_09450.
(10) (S)-Malate => Oxaloacetate. (S)-Malate + NAD+ <=> Oxaloacetate + NADH + H+ (R00342, EC 1.1.1.37). Catalysed by malate dehydrogenase: mdh (JYB87_14265). Alternatively: (S)-Malate + Quinone <=> Oxaloacetate + Hydroquinone (R00361, EC 1.1.5.4). Catalysed by malate dehydrogenase (quinone): mqo (JYB87_14505), mqo (JYB87_14510).

[Reaction sequence 2]
(1) Pyruvate + Thiamin diphosphate => 2-(alpha-Hydroxyethyl)thiamine diphosphate. Pyruvate + Thiamin diphosphate <=> 2-(alpha-Hydroxyethyl)thiamine diphosphate + CO2 (R00014, EC 1.2.4.1). Catalysed by pyruvate dehydrogenase E1 component: aceE (JYB87_01825).
(2) 2-(alpha-Hydroxyethyl)thiamine diphosphate + Enzyme N6-(lipoyl)lysine <=> [Dihydrolipoyllysine-residue acetyltransferase] S-acetyldihydrolipoyllysine + Thiamin diphosphate (R03270, EC 1.2.4.1). Catalysed by pyruvate dehydrogenase E1 component: aceE.
(3) [Dihydrolipoyllysine-residue acetyltransferase] S-acetyldihydrolipoyllysine <=> Acetyl-CoA + Enzyme N6-(dihydrolipoyl)lysine. Acetyl-CoA + Enzyme N6-(dihydrolipoyl)lysine <=> CoA + [Dihydrolipoyllysine-residue acetyltransferase] S-acetyldihydrolipoyllysine (R02569, EC 2.3.1.12). Catalysed by pyruvate dehydrogenase E2 component (dihydrolipoyllysine-residue acetyltransferase): aceF (JYB87_01830).
* Alternative to steps 1-3: Pyruvate => Acetyl-CoA. Pyruvate + CoA + NAD+ <=> Acetyl-CoA + CO2 + NADH + H+ (R00209, EC 1.2.1.104). Catalysed by pyruvate dehydrogenase E1 component: aceE; dihydrolipoyl dehydrogenase: lpdA; pyruvate dehydrogenase E2 component (dihydrolipoyllysine-residue acetyltransferase): aceF.
(4) Enzyme N6-(dihydrolipoyl)lysine <=> Enzyme N6-(lipoyl)lysine. Reaction R07618 (lpdA), as in step 6 of reaction sequence 1.

[Further reactions]
* Fumarate <=> Succinate. Succinate + 2 Ferricytochrome c <=> Fumarate + 2 Ferrocytochrome c (R13137, EC 1.3.2.4). Catalysed by fumarate reductase (cytochrome): JYB87_03940.
* Pyruvate => Oxaloacetate. ATP + Pyruvate + HCO3- <=> ADP + Orthophosphate + Oxaloacetate (R00344, EC 6.4.1.1). Catalysed by pyruvate carboxylase subunit A: JYB87_02955; pyruvate carboxylase subunit B: oadA (JYB87_02960).

[Compounds on the reference map, across all species]
Pyruvate; Acetyl-CoA; 2-Oxoglutarate; Oxaloacetate; Succinate; Thiamin diphosphate; Phosphoenolpyruvate; Succinyl-CoA; Fumarate; (S)-Malate; Citrate; Isocitrate; cis-Aconitate; 2-(alpha-Hydroxyethyl)thiamine diphosphate; Oxalosuccinate; 3-Carboxy-1-hydroxypropyl-ThPP; Enzyme N6-(lipoyl)lysine; Enzyme N6-(dihydrolipoyl)lysine; [Dihydrolipoyllysine-residue succinyltransferase] S-succinyldihydrolipoyllysine; [Dihydrolipoyllysine-residue acetyltransferase] S-acetyldihydrolipoyllysine

This pathway is Citrate cycle (TCA cycle) - Shewanella avicenniae.
KEGG pathway savi00020
Class: Metabolism > Carbohydrate metabolism

The citrate cycle (TCA cycle, Krebs cycle) is an important aerobic pathway for the final steps of the oxidation of carbohydrates and fatty acids. The cycle starts with acetyl-CoA, the activated form of acetate, derived from glycolysis and pyruvate oxidation for carbohydrates and from beta oxidation of fatty acids. The two-carbon acetyl group in acetyl-CoA is transferred to the four-carbon compound of oxaloacetate to form the six-carbon compound of citrate. In a series of reactions two carbons in citrate are oxidized to CO2 and the reaction pathway supplies NADH for use in the oxidative phosphorylation and other metabolic processes. The pathway also supplies important precursor metabolites including 2-oxoglutarate. At the end of the cycle the remaining four-carbon part is transformed back to oxaloacetate. According to the genome sequence data, many organisms seem to lack genes for the full cycle, but contain genes for specific segments.

[Modules complete in this genome]
* Citrate cycle, first carbon oxidation, oxaloacetate => 2-oxoglutarate (M00010)
* Citrate cycle, second carbon oxidation, 2-oxoglutarate => oxaloacetate (M00011)
* Citrate cycle (TCA cycle, Krebs cycle) (M00009)
* Pyruvate oxidation, pyruvate => acetyl-CoA (M00307)
* Methylcitrate cycle (M00982)

[Related pathways]
* Glycolysis / Gluconeogenesis; Ascorbate and aldarate metabolism; Fatty acid biosynthesis; Fatty acid degradation; Oxidative phosphorylation; Arginine biosynthesis; Alanine, aspartate and glutamate metabolism; Valine, leucine and isoleucine degradation; Tyrosine metabolism; D-Amino acid metabolism; Glyoxylate and dicarboxylate metabolism
